Alpha-ribazole biosynthesis in [Brevibacterium] flavum

Class: Nucleoside biosynthesis. Proteins placed by automatic annotation (unreviewed entries).

Sub-pathway: alpha-ribazole from 5,6-dimethylbenzimidazole
Step 1 of 2: nicotinate-nucleotide--dimethylbenzimidazole phosphoribosyltransferase (EC 2.4.2.21). Genes: cobT (YH66_10655, A0A0F6Z6P6)
  5,6-dimethylbenzimidazole + nicotinate beta-D-ribonucleotide = alpha-ribazole 5'-phosphate + nicotinate + H(+) [RHEA:11196]
